# Sulfur relay system - Abyssicoccus albus
KEGG pathway sbac04122
Organism: Abyssicoccus albus (Prokaryotes > Bacteria > Bacilli > Abyssicoccus)
The steps and any description are KEGG's general ones. This genome's genes are matched to them by orthology.
Class: Genetic Information Processing > Folding, sorting and degradation

Ubiquitin and ubiquitin-like proteins (Ubls) are signalling messengers that control many cellular functions, such as cell proliferation, apoptosis, and DNA repair. It is suggested that Ub-protein modification evolved from prokaryotic sulfurtransfer systems. Molybdenum cofactor (Moco) and thiamin are sulfur-containing cofactors whose biosynthesis includes a key sulfur transfer step that uses unique sulfur carrier proteins, MoaD and ThiS. Ubiquitin, MoaD, and ThiS are all structurally related proteins whose C-termini are activated through adenylation by homologous E1-like enzymes. s2T biosynthesis may share similar chemistry with Moco and thiamin synthesis. In Saccharomyces cerevisiae, Urm1 and Uba4 function as part of a ubl protein conjugation system, though they have sequence homology to bacterial sulfur-transfer enzymes and the ability to function in sulfur transfer.

[Interactions and regulation (reference wiring, genes placed by orthology)]
- BVH56_03310 [iscS]/BVH56_05950 [iscS] activates BVH56_04250 [TST].
- BVH56_08070 [moaD] binds BVH56_08100 [moeB].
- BVH56_08070 [moaD] activates BVH56_08075 [MOCS2B].
- BVH56_03310 [iscS]/BVH56_05950 [iscS] activates BVH56_08100 [moeB].
- BVH56_03310 [iscS]/BVH56_05950 [iscS] activates BVH56_05945 [thiI].
- BVH56_05945 [thiI] binds BVH56_01210 [thiF].
- BVH56_01220 [thiS] activates BVH56_01210 [thiF].

[Genes]
- BVH56_03310: hypothetical protein [K04487; EC 2.8.1.7]
- BVH56_05950: hypothetical protein [K04487; EC 2.8.1.7]
- BVH56_04250: hypothetical protein [K01011; EC 2.8.1.1, 2.8.1.2]
- BVH56_03315: tRNA 2-thiouridine(34) synthase MnmA [K00566; EC 2.8.1.13]
- BVH56_08075: molybdopterin synthase subunit 2 [K03635; EC 2.8.1.12]
- BVH56_08060: cyclic pyranopterin phosphate synthase MoaA [K03639; EC 4.1.99.22]
- BVH56_08070: hypothetical protein [K03636]
- BVH56_08100: hypothetical protein [K21029; EC 2.7.7.80]
- BVH56_08090: molybdenum cofactor biosynthesis protein C [K03637; EC 4.6.1.17]
- BVH56_08095: hypothetical protein [K03638; EC 2.7.7.75]
- BVH56_05945: tRNA 4-thiouridine(8) synthase ThiI [K03151; EC 2.8.1.4]
- BVH56_01220: thiamine biosynthesis protein ThiS [K03154]
- BVH56_01210: hypothetical protein [K03148; EC 2.7.7.73]
